Organism: Corynebacterium crudilactis. Proteins placed by automatic annotation (unreviewed entries).

Sub-pathway: L-tryptophan from chorismate
Step 1 of 5: anthranilate synthase (EC 4.1.3.27). Genes: ccrud_13685 (A0A172QWX7)
  chorismate + L-glutamine = anthranilate + pyruvate + L-glutamate + H(+) [RHEA:21732]
Step 2 of 5: anthranilate phosphoribosyltransferase (EC 2.4.2.18). Genes: trpD (ccrud_13695, A0A172QWZ0)
  N-(5-phospho-beta-D-ribosyl)anthranilate + diphosphate = 5-phospho-alpha-D-ribose 1-diphosphate + anthranilate [RHEA:11768]
Step 4 of 5: indole-3-glycerol-phosphate synthase (EC 4.1.1.48). Genes: ccrud_09140 (A0A172QUM7)
  1-(2-carboxyphenylamino)-1-deoxy-D-ribulose 5-phosphate + H(+) = (1S,2R)-1-C-(indol-3-yl)glycerol 3-phosphate + CO2 + H2O [RHEA:23476]
Step 4 of 5: indole-3-glycerol-phosphate synthase (EC 4.1.1.48); phosphoribosylanthranilate isomerase (EC 5.3.1.24). Genes: trpF (ccrud_13700, A0A172QWR9)
  1-(2-carboxyphenylamino)-1-deoxy-D-ribulose 5-phosphate + H(+) = (1S,2R)-1-C-(indol-3-yl)glycerol 3-phosphate + CO2 + H2O [RHEA:23476]
  N-(5-phospho-beta-D-ribosyl)anthranilate = 1-(2-carboxyphenylamino)-1-deoxy-D-ribulose 5-phosphate [RHEA:21540]
Step 5 of 5: tryptophan synthase (EC 4.2.1.20). Genes: trpA (ccrud_13710, A0A172QWX3), trpB (ccrud_13705, A0A172QWZ1)
  (1S,2R)-1-C-(indol-3-yl)glycerol 3-phosphate + L-serine = D-glyceraldehyde 3-phosphate + L-tryptophan + H2O [RHEA:10532]

Pathway: L-tryptophan biosynthesis (amino-acid biosynthesis) in Corynebacterium crudilactis.
